MapMan bin: RNA processing > messenger ribonucleoparticle (mRNP) export > TREX-2 mRNP trafficking complex
Species: Punica granatum
Database: MapMan bin assignment (PLAZA 5.0)
Identifier: 16.10.2
Parent bin: RNA processing > messenger ribonucleoparticle (mRNP) export
Child terms with annotated genes: RNA processing > messenger ribonucleoparticle (mRNP) export > TREX-2 mRNP trafficking complex > scaffold component GANP/SAC3 (3); RNA processing > messenger ribonucleoparticle (mRNP) export > TREX-2 mRNP trafficking complex > component PCID2/Thp1 (1); RNA processing > messenger ribonucleoparticle (mRNP) export > TREX-2 mRNP trafficking complex > centrin component CEN1/2 (1); RNA processing > messenger ribonucleoparticle (mRNP) export > TREX-2 mRNP trafficking complex > component DSS1/Sem1 (1)

RNA processing > messenger ribonucleoparticle (mRNP) export > TREX-2 mRNP trafficking complex > scaffold component GANP/SAC3 (3):
- PGR044G1425
- PGR004G0605
- PGR142G1216

RNA processing > messenger ribonucleoparticle (mRNP) export > TREX-2 mRNP trafficking complex > component PCID2/Thp1 (1):
- PGR142G0229

RNA processing > messenger ribonucleoparticle (mRNP) export > TREX-2 mRNP trafficking complex > centrin component CEN1/2 (1):
PGR102G1883

RNA processing > messenger ribonucleoparticle (mRNP) export > TREX-2 mRNP trafficking complex > component DSS1/Sem1 (1):
PGR083G2145
